(R)-pantothenate biosynthesis in Neisseria iguanae

Class: Cofactor biosynthesis. Proteins placed by automatic annotation (unreviewed entries).

Sub-pathway: (R)-pantoate from 3-methyl-2-oxobutanoate
Step 1 of 2: 3-methyl-2-oxobutanoate hydroxymethyltransferase (EC 2.1.2.11). Genes: panB (C7N83_13455, A0A2P7TWX0)
  (6R)-5,10-methylene-5,6,7,8-tetrahydrofolate + 3-methyl-2-oxobutanoate + H2O = 2-dehydropantoate + (6S)-5,6,7,8-tetrahydrofolate [RHEA:11824]

Sub-pathway: beta-alanine from L-aspartate
Step 1 of 1: aspartate 1-decarboxylase (EC 4.1.1.11). Genes: panD (C7N83_05470, A0A2P7U0R9)
  L-aspartate + H(+) = beta-alanine + CO2 [RHEA:19497]

Sub-pathway: (R)-pantothenate from (R)-pantoate and beta-alanine
Step 1 of 1: pantoate--beta-alanine ligase (AMP-forming) (EC 6.3.2.1). Genes: panC (C7N83_08130, A0A2P7TZL5)
  (R)-pantoate + beta-alanine + ATP = (R)-pantothenate + AMP + diphosphate + H(+) [RHEA:10912]
